Sulfur relay system - Arthrobacter sunyaminii
KEGG pathway asun04122
Organism: Arthrobacter sunyaminii (Prokaryotes > Bacteria > Actinomycetota > Arthrobacter)
Derived from the reference map by orthology, which does not show that the pathway is active here.
Class: Genetic Information Processing > Folding, sorting and degradation

[Interactions and regulation (reference wiring, genes placed by orthology)]
KG104_12565 [iscS]/KG104_13395 [iscS] activates KG104_07730 [TST]/KG104_12975 [TST].
KG104_06120 [moaD]/KG104_17695 [moaD] binds moeB.
KG104_06120 [moaD]/KG104_17695 [moaD] activates KG104_06160 [MOCS2B].
KG104_12565 [iscS]/KG104_13395 [iscS] activates moeB.

[Genes]
KG104_12565: cysteine desulfurase [K04487; EC 2.8.1.7]
KG104_13395: cysteine desulfurase [K04487; EC 2.8.1.7]
KG104_07730: sulfurtransferase [K01011; EC 2.8.1.1, 2.8.1.2]
KG104_12975: sulfurtransferase [K01011; EC 2.8.1.1, 2.8.1.2]
mnmA (KG104_13390): tRNA 2-thiouridine(34) synthase MnmA [K00566; EC 2.8.1.13]
KG104_06160: molybdenum cofactor biosynthesis protein MoaE [K03635; EC 2.8.1.12]
moaA (KG104_06125): GTP 3',8-cyclase MoaA [K03639; EC 4.1.99.22]
KG104_06120: MoaD/ThiS family protein [K03636]
KG104_17695: MoaD/ThiS family protein [K03636]
moeB (KG104_13625): molybdopterin-synthase adenylyltransferase MoeB [K21147; EC 2.7.7.80, 2.7.7.-, 2.8.1.11, 2.8.1.-]
moaC (KG104_06150): cyclic pyranopterin monophosphate synthase MoaC [K03637; EC 4.6.1.17]
